CTP biosynthesis via de novo pathway in Cellulomonas hominis

Class: Pyrimidine metabolism. Proteins placed by automatic annotation (unreviewed entries).

Sub-pathway: UDP from UMP (UMPK route)
Step 1 of 1: UMP kinase (EC 2.7.4.22). Genes: pyrH (CHO01_11500, A0A511FBR0)
  UMP + ATP = UDP + ADP [RHEA:24400]

Sub-pathway: CTP from UDP
Step 2 of 2: CTP synthase (glutamine hydrolyzing) (EC 6.3.4.2). Genes: pyrG (CHO01_26760, A0A511FE81)
  UTP + L-glutamine + ATP + H2O = CTP + L-glutamate + ADP + phosphate + 2 H(+) [RHEA:26426]
  UTP + NH4(+) + ATP = CTP + ADP + phosphate + 2 H(+) [RHEA:16597]
  L-glutamine + H2O = L-glutamate + NH4(+) [RHEA:15889]
